Organism: Asparagus officinalis
Source: MapMan bin assignment (PLAZA 5.0)

Factor (4):
evm.TU.AsparagusV1_01.3065.V1.1, evm.TU.AsparagusV1_06.1069.V1.1, evm.TU.AsparagusV1_06.1911.V1.1, evm.TU.AsparagusV1_07.3455.V1.1

Factor (5):
evm.TU.AsparagusV1_01.58.V1.1, evm.TU.AsparagusV1_05.2463.V1.1, evm.TU.AsparagusV1_07.2859.V1.1, evm.TU.AsparagusV1_08.1185.V1.1, evm.TU.AsparagusV1_Unassigned.525.V1.1

Modulator (2):
evm.TU.AsparagusV1_03.1097.V1.1, evm.TU.AsparagusV1_07.3833.V1.1

Modulator (1):
evm.TU.AsparagusV1_03.515.V1.1

Modulator (1):
evm.TU.AsparagusV1_08.3415.V1.1

H3 reader (2):
evm.TU.AsparagusV1_04.927.V1.1, evm.TU.AsparagusV1_01.311.V1.1

H3 demethylase (1):
evm.TU.AsparagusV1_03.2908.V1.1

MapMan bin: Chromatin organisation > post-translational histone modification > histone lysine methylation > class-I histone methyltransferase activities > PRC2 histone methylation complex > associated protein factors
Identifier: 12.3.3.2.1.2
Parent bin: Chromatin organisation > post-translational histone modification > histone lysine methylation > class-I histone methyltransferase activities > PRC2 histone methylation complex
Child terms with annotated genes: Chromatin organisation > post-translational histone modification > histone lysine methylation > class-I histone methyltransferase activities > PRC2 histone methylation complex > associated protein factors > PRC2-recruiting factor (TRB) (4); Chromatin organisation > post-translational histone modification > histone lysine methylation > class-I histone methyltransferase activities > PRC2 histone methylation complex > associated protein factors > PRC2-VRN-interacting factor (VIN3/VEL) (5); Chromatin organisation > post-translational histone modification > histone lysine methylation > class-I histone methyltransferase activities > PRC2 histone methylation complex > associated protein factors > chromatin-silencing modulator (BLI) (2); Chromatin organisation > post-translational histone modification > histone lysine methylation > class-I histone methyltransferase activities > PRC2 histone methylation complex > associated protein factors > chromatin-silencing modulator (ALP1) (1); Chromatin organisation > post-translational histone modification > histone lysine methylation > class-I histone methyltransferase activities > PRC2 histone methylation complex > associated protein factors > chromatin-silencing modulator (ALP2) (1); Chromatin organisation > post-translational histone modification > histone lysine methylation > class-I histone methyltransferase activities > PRC2 histone methylation complex > associated protein factors > histone H3 methylation reader (PWO) (2); Chromatin organisation > post-translational histone modification > histone lysine methylation > class-I histone methyltransferase activities > PRC2 histone methylation complex > associated protein factors > histone H3 demethylase (ICU11/CP) (1)
